FAD biosynthesis in Neptunicella marina

Class: Cofactor biosynthesis. Proteins placed by automatic annotation (unreviewed entries).

Sub-pathway: FAD from FMN
Step 1 of 1: FAD synthase (EC 2.7.7.2); riboflavin kinase (EC 2.7.1.26). Genes: ribF (H8B19_06075, A0A8J6IRF8)
  FMN + ATP + H(+) = FAD + diphosphate [RHEA:17237]
  riboflavin + ATP = FMN + ADP + H(+) [RHEA:14357]
